Spermidine biosynthesis

Organism: Sorghum bicolor
Source: Plant Reactome R-SBI-1119343; GO: spermidine biosynthetic process (GO:0008295)

Inferred computationally, by protein orthology, from the curated rice pathway; names of forms and residue numbers follow that pathway's proteins.

Part of: Amine and polyamine biosynthesis

Steps in order:

(1) Adenosylmethionine decarboxylase
AdoMet -> CO2 + dc-AdoMet
Takes place in: cytosol
Enzyme or catalyst: adenosylmethionine decarboxylase, adenosylmethionine decarboxylase activity (EC 4.1.1.50)
Where:
  AdoMet = S-adenosyl-L-methionine zwitterion
  dc-AdoMet = S-adenosylmethioninaminium
  adenosylmethionine decarboxylase = any of LOC8059669, LOC8075884
Next: step 2
Leads on, in another pathway, to: Spermine synthase (in Spermine biosynthesis)

(2) Spermidine synthase
Putrescine + dc-AdoMet -> MTAD + SPM
Takes place in: cytosol
Enzyme or catalyst: spermidine synthase, spermidine synthase activity (EC 2.5.1.16)
Where:
  Putrescine = 1,4-butanediammonium
  MTAD = 5'-S-methyl-5'-thioadenosine
  SPM = spermidine(3+)
  spermidine synthase = any of LOC8058858, LOC110432894
Follows, from another pathway: N-carbamoylputrescine amidase (in Putrescine biosynthesis II)

Members (4): LOC110432894, LOC8058858, LOC8059669, LOC8075884